Pathway: Vancomycin resistance - Limosilactobacillus allomucosae
KEGG pathway lalo01502
Organism: Limosilactobacillus allomucosae (Prokaryotes > Bacteria > Bacilli > Limosilactobacillus)
The steps and any description are KEGG's general ones. This genome's genes are matched to them by orthology.
Only part of this genome's gene assignments is listed here.
Class: Human Diseases > Drug resistance: antimicrobial

[Genes]
- mraY (ABC765_03080): phospho-N-acetylmuramoyl-pentapeptide-transferase [K01000; EC 2.7.8.13]
- alr (ABC765_01015): alanine racemase [K01775; EC 5.1.1.1]
- murF (ABC765_01000): UDP-N-acetylmuramoyl-tripeptide--D-alanyl-D-alanine ligase [K01929; EC 6.3.2.10]
- murG (ABC765_03090): UDP-N-acetylglucosamine--N-acetylmuramyl-(pentapeptide) pyrophosphoryl-undecaprenol N-acetylglucosamine transferase [K02563; EC 2.4.1.227]
